Dual specificity phosphatase 1 (Dual specificity protein phosphatase 1, Dusp1, UniProt Q548G6)

Organism: Rattus norvegicus
EC: 3.1.3.16, 3.1.3.48

Function:
Dual specificity phosphatase that dephosphorylates MAP kinase MAPK1/ERK2 on both 'Thr-183' and 'Tyr-185', regulating its activity during the meiotic cell cycle.

Regulation:
[Mitogen-activated protein kinase kinase kinase 14:Mitogen-activated protein kinase kinase kinase 1] activates (+) [Dual specificity phosphatase 1:Inhibitor of nuclear factor kappa-B kinase subunit alpha:Elongator complex protein 1:Inhibitor of nuclear factor kappa-B kinase subunit beta:Inhibitor of nuclear factor kappa-B kinase]
[Dual specificity phosphatase 1:Inhibitor of nuclear factor kappa-B kinase subunit alpha:Elongator complex protein 1:Inhibitor of nuclear factor kappa-B kinase subunit beta:Inhibitor of nuclear factor kappa-B kinase] activates (+) [Nuclear factor NF-kappa-B p105 subunit:NF-kappa-B inhibitor alpha]